Lipopolysaccharide biosynthesis in Neoasaia chiangmaiensis

Class: Bacterial outer membrane biogenesis. Proteins placed by automatic annotation (unreviewed entries).

Member: 3-deoxy-8-phosphooctulonate synthase (EC 2.5.1.55). Genes: kdsA (A0U93_04695, A0A1U9KNR7)
  D-arabinose 5-phosphate + phosphoenolpyruvate + H2O = 3-deoxy-alpha-D-manno-2-octulosonate-8-phosphate + phosphate [RHEA:14053]
